Organism: Homo sapiens
Category: Metabolic

Summary
Cetogénesis: Proceso metabólico en el cual se obtienen cuerpos cetónicos para la generación de energía. Esto mediante el catabolismo de ácidos grasos. Cetólisis: Degradación de los cuerpos cetónicos para generar Acetil-CoA.

Reactions among these elements
1. (R)-3-Hydroxybutyric acid + NAD <=> Acetoacetic acid + NADH; enzyme: D-beta-hydroxybutyrate dehydrogenase, mitochondrial (BDH1)
2. Acetoacetic acid + Succinyl-CoA <=> Succinic acid + Acetoacetyl-CoA; enzyme: 3-oxoacid CoA-transferase 1 (OXCT1), Succinyl-CoA:3-ketoacid coenzyme A transferase 1, mitochondrial (OXCT1)
3. Acetoacetyl-CoA => 3-Hydroxy-3-methylglutaryl-CoA; enzyme: Hydroxymethylglutaryl-CoA synthase, mitochondrial (HMGCS2)
4. 3-Hydroxy-3-methylglutaryl-CoA => Acetoacetic acid + Acetyl-CoA; enzyme: Hydroxymethylglutaryl-CoA lyase, mitochondrial (HMGCL)
5. Acetyl-CoA + Acetoacetyl-CoA + Water => 3-Hydroxy-3-methylglutaryl-CoA + Coenzyme A; enzyme: Hydroxymethylglutaryl-CoA synthase, mitochondrial (HMGCS2)
6. 3-Hydroxy-3-methylglutaryl-CoA => Acetyl-CoA; enzyme: Hydroxymethylglutaryl-CoA lyase, mitochondrial (HMGCL)
7. 2 Acetyl-CoA <=> Acetoacetyl-CoA + Coenzyme A; enzyme: Acetyl-CoA acetyltransferase, mitochondrial (ACAT1)
8. Acetoacetyl-CoA => Acetoacetic acid; enzyme: Succinyl-CoA:3-ketoacid coenzyme A transferase 1, mitochondrial (OXCT1)
9. Acetoacetic acid => Acetone + Carbon dioxide
10. 2 Acetyl-CoA <=> Acetoacetyl-CoA; enzyme: Acetyl-CoA acetyltransferase, mitochondrial (ACAT1)
11. 3-Hydroxy-3-methylglutaryl-CoA => Acetoacetic acid; enzyme: Hydroxymethylglutaryl-CoA lyase, mitochondrial (HMGCL)

Proteins
Acetyl-CoA acetyltransferase, mitochondrial (ACAT1, P24752); Hydroxymethylglutaryl-CoA synthase, mitochondrial (HMGCS2, P54868); Hydroxymethylglutaryl-CoA lyase, mitochondrial (HMGCL, P35914); Succinyl-CoA:3-ketoacid coenzyme A transferase 1, mitochondrial (OXCT1, P55809); D-beta-hydroxybutyrate dehydrogenase, mitochondrial (BDH1, Q02338)

Compounds and other labels in the diagram
(R)-3-Hydroxybutyric acid; 3-Hydroxy-3-methylglutaryl-CoA; Acetoacetic acid; Acetoacetyl-CoA; Acetone; Acetyl-CoA; NAD; NADH; Succinic acid; Succinyl-CoA

Pathway: Cetogénesis y Cetólisis (CV) (PW124280)